Histidine biosynthesis in Terasakiella SH-1

Genome GCF_004564135.1 (Alphaproteobacteria); 10 of 11 orthologous groups present.

- PrsA, Phosphoribosylpyrophosphate synthetase (COG0462; EC 2.7.6.1): E4K71_RS14070 (WP_135080651.1, 310 aa)
- HisG, ATP phosphoribosyltransferase (COG0040; EC 2.4.2.17): E4K71_RS11025 (WP_135079519.1, 222 aa)
- HisI2, Phosphoribosyl-ATP pyrophosphohydrolase (COG0140; EC 3.6.1.31): E4K71_RS16430 (WP_135081412.1, 107 aa)
- HisI1, Phosphoribosyl-AMP cyclohydrolase (COG0139; EC 3.5.4.19): E4K71_RS07465 (WP_135078228.1, 135 aa)
- HisA, Phosphoribosylformimino-5-aminoimidazole carboxamide ribonucleotide (ProFAR) isomerase (COG0106; EC 5.3.1.16): E4K71_RS16420 (WP_135081407.1, 243 aa)
- HisF, Imidazole glycerol-phosphate, synthase subunit (COG0107; EC 4.3.2.10): E4K71_RS16425 (WP_135081410.1, 253 aa), E4K71_RS16730 (WP_206201922.1, 253 aa)
- HisH, Imidazole glycerol-phosphate synthase, glutamine amidotransferase subunit (COG0118; EC 4.3.2.10): E4K71_RS16415 (WP_135081405.1, 213 aa), E4K71_RS16735 (WP_167730651.1, 215 aa)
- HisB2, Imidazole glycerol-phosphate dehydratase (COG0131; EC 4.2.1.19): E4K71_RS16395 (WP_135081397.1, 195 aa)
- HisB1/GmhB, Histidinol phosphatase, HAD superfamily (COG0241; EC 3.1.3.15): E4K71_RS03430 (WP_135076589.1, 221 aa)
- HisD, Histidinol dehydrogenase (COG0141; EC 1.1.1.23): E4K71_RS11030 (WP_135079521.1, 432 aa)
Not found in this genome: HIS2 (COG1387)
